L-proline biosynthesis in Thiothrix nivea DSM 5205

Class: Amino-acid biosynthesis. Proteins placed by automatic annotation (unreviewed entries).

Sub-pathway: L-glutamate 5-semialdehyde from L-glutamate
Step 1 of 2: glutamate 5-kinase (EC 2.7.2.11). Genes: proB (Thini_1993, A0A656HDS9)
  L-glutamate + ATP = L-glutamyl 5-phosphate + ADP [RHEA:14877]
Step 2 of 2: glutamate-5-semialdehyde dehydrogenase (EC 1.2.1.41). Genes: proA (Thini_0552, A0A656HCJ6)
  L-glutamate 5-semialdehyde + phosphate + NADP(+) = L-glutamyl 5-phosphate + NADPH + H(+) [RHEA:19541]

Sub-pathway: L-proline from L-glutamate 5-semialdehyde
Step 1 of 1: pyrroline-5-carboxylate reductase (EC 1.5.1.2). Genes: proC (Thini_2811, A0A656HEK3)
  L-proline + NAD(+) = (S)-1-pyrroline-5-carboxylate + NADH + 2 H(+) [RHEA:14105]
  L-proline + NADP(+) = (S)-1-pyrroline-5-carboxylate + NADPH + 2 H(+) [RHEA:14109]
